Teichoic acid biosynthesis in Thermoanaerobacter kivui

Class: Cell wall biogenesis. Proteins placed by automatic annotation (unreviewed entries).

Member: N-acetylglucosaminyldiphosphoundecaprenol N-acetyl-beta-D-mannosaminyltransferase (EC 2.4.1.187). Genes: tagA (TKV_c18860, A0A097AT67)
  UDP-N-acetyl-alpha-D-mannosamine + N-acetyl-alpha-D-glucosaminyl-di-trans,octa-cis-undecaprenyl diphosphate = N-acetyl-beta-D-mannosaminyl-(1->4)-N-acetyl-alpha-D-glucosaminyl di-trans,octa-cis-undecaprenyl diphosphate + UDP + H(+) [RHEA:16053]
